L-phenylalanine degradation in Metarhizium robertsii ARSEF 23

Class: Amino-acid degradation. Proteins placed by automatic annotation (unreviewed entries).

Sub-pathway: acetoacetate and fumarate from L-phenylalanine
Step 6 of 6: fumarylacetoacetase (EC 3.7.1.2). Genes: MAA_05513 (E9EZR4)
  4-fumarylacetoacetate + H2O = acetoacetate + fumarate + H(+) [RHEA:10244]

Not placed at a step:
Other members. Genes: MAA_00833 (E9EJ73), MAA_00956 (E9EKU7), MAA_00957 (E9EKU8), MAA_02383 (E9EQN1), MAA_04766 (E9EXL7), MAA_06959 (E9F3J7), MAA_11477 (A0A0B2XDV7)
